Other interleukin signaling

Organism: Canis familiaris
Source: Reactome R-CFA-449836; GO: cytokine-mediated signaling pathway (GO:0019221)

Inferred computationally, by protein orthology, from the curated human pathway; names of forms and residue numbers follow that pathway's proteins.

Evidence (PubMed): 21377040

Part of: Signaling by Interleukins

Steps, following the curated links (steps without a link are placed after those that make their inputs):

Step 1: IL34 dimerizes
2 IL34 → IL34 dimer
Compartment: extracellular region
Where:
  IL34 dimer = complex of 2 IL34
Evidence (PubMed): 22483114, 18467591, 22579672, 20051473
Next: step 2

Step 2: IL34 dimer binds SDC1
SDC1 [plasma membrane] + IL34 dimer [extracellular region] → IL34 dimer:SDC1 [plasma membrane]
Where:
  IL34 dimer:SDC1 = complex of SDC1, IL34 dimer
Evidence (PubMed): 25662098
Next: step 3

Step 3: IL34 dimer:SDC1 binds CSF1R
IL34 dimer:SDC1 + CSF1R → IL34 dimer:SDC1:CSF1R
Compartment: plasma membrane
Where:
  IL34 dimer:SDC1:CSF1R = complex of IL34 dimer:SDC1, CSF1R
Evidence (PubMed): 25662098

Step 4: IL34 dimer binds CSF1R
IL34 dimer [extracellular region] + CSF1R [plasma membrane] → CSF1R:IL34 dimer [plasma membrane]
Where:
  CSF1R:IL34 dimer = complex of IL34 dimer, CSF1R
Evidence (PubMed): 22483114, 23478061, 18467591, 22579672

Step 5: IL34 dimer binds PTPRZ1
PTPRZ1 [plasma membrane] + IL34 dimer [extracellular region] → IL34 dimer:PTPRZ1 [plasma membrane]
Where:
  IL34 dimer:PTPRZ1 = complex of PTPRZ1, IL34 dimer
Evidence (PubMed): 23744080

Step 6: IL34 binds CSF1
CSF1 + IL34 → IL34:CSF1
Compartment: extracellular region
Where:
  IL34:CSF1 = complex of CSF1, IL34
Evidence (PubMed): 26095744
Next: step 7

Step 7: IL34:CSF1 binds CSF1R
IL34:CSF1 [extracellular region] + CSF1R [plasma membrane] → IL34:CSF1:CSF1R [plasma membrane]
Where:
  IL34:CSF1:CSF1R = complex of IL34:CSF1, CSF1R
Evidence (PubMed): 26095744

Step 8: CSF3R binds CSF3 dimer
CSF3R [plasma membrane] + CSF3 dimer [extracellular region] → CSF3 dimer:CSF3R [plasma membrane]
Where:
  CSF3 dimer = complex of 2 CSF3
  CSF3 dimer:CSF3R = complex of CSF3R, CSF3 dimer
Evidence (PubMed): 16720384, 16492764, 7805849, 10537111, 2147944, 11957189, 22053285, 18400509
Next: step 9

Step 9: CSF3 dimer:CSFR binds CSFR
CSF3R + CSF3 dimer:CSF3R → CSF3 dimer:2xCSF3R
Compartment: plasma membrane
Where:
  CSF3 dimer:2xCSF3R = complex of CSF3R, CSF3 dimer:CSF3R
Evidence (PubMed): 16720384, 16492764, 10537111

Step 10: Caspase-3 cleaves pro-interleukin-16
IL16(1-1332) → IL16(1-1211) + IL16(1212-1332)
Compartment: cytosol
Catalyst: Caspase-3, cysteine-type endopeptidase activator activity involved in apoptotic process
Where:
  Caspase-3 = complex of 2 CASP3(29-175):CASP3(176-277)
  CASP3(29-175):CASP3(176-277) = complex of CASP3(29-175), CASP3(176-277)
Evidence (PubMed): 10857846, 9422780
Next: step 11

Step 11: Interleukin-16 is secreted
IL16(1212-1332) [cytosol] → IL16(1212-1332) [extracellular region]
Evidence (PubMed): 10395686

Step 12: TXLNA (IL14) binds syntaxin4
STX4 [plasma membrane] + TXLNA [cytosol] → TXLNA:STX4 [plasma membrane]
Where:
  TXLNA:STX4 = complex of STX4, TXLNA
Evidence (PubMed): 17015757, 8327514, 12558796

Step 13: TXLNA (IL14) binds syntaxin1A
STX1A [plasma membrane] + TXLNA [cytosol] → TXLNA:STX1A [plasma membrane]
Inhibitors (-): STXA1:SNAP25,STXBP2, VAMP2 [plasma membrane]
Where:
  TXLNA:STX1A = complex of STX1A, TXLNA
  STXA1:SNAP25,STXBP2, VAMP2 = complex of STX1A, SNAP25,STXBP2, VAMP2
  SNAP25,STXBP2, VAMP2 = any of SNAP25 {S-palmitoyl-L-cysteine at 85, S-palmitoyl-L-cysteine at 88, S-palmitoyl-L-cysteine at 90, S-palmitoyl-L-cysteine at 92}, STXBP2, VAMP2
Evidence (PubMed): 17015757, 8327514, 12558796

Step 14: IFNL1 binds IL10RB:TYK2 and IFNLR1:JAK1
IL29L [extracellular region] + IFNLR1:JAK1 [plasma membrane] + IL10RB:TYK2 [plasma membrane] → IFNL1:IFNLR1:JAK1:IL10RB:TYK2 [plasma membrane]
Where:
  IFNLR1:JAK1 = complex of JAK1, IFNLR1
  IL10RB:TYK2 = complex of TYK2, IL10RB
  IFNL1:IFNLR1:JAK1:IL10RB:TYK2 = complex of IL29L, IFNLR1:JAK1, IL10RB:TYK2
Evidence (PubMed): 12469119, 15166220, 12483210, 23291588, 20712454, 21716315
Follows, from another pathway: IL10RB binds TYK2 (in Interleukin-20 family signaling); JAK1 binds IFNLR1 (in Interleukin-20 family signaling)
Leads on, in another pathway, to: IFNL1:IFNLR1:JAK1:IL10RB:TYK2 phosphorylates JAK1,TYK2 (in Interleukin-20 family signaling)

Step 15: TXLNA (IL14) binds syntaxin3
STX3 [plasma membrane] + TXLNA [cytosol] → TXLNA:STX3 [plasma membrane]
Where:
  TXLNA:STX3 = complex of STX3, TXLNA
Evidence (PubMed): 17015757, 8327514, 12558796

Members (21): CASP3, CSF1, CSF1R, CSF3, CSF3R, IFNLR1, IL10RB, IL16, IL29L, IL34, JAK1, PTPRZ1, SDC1, SNAP25, STX1A, STX3, STX4, STXBP2, TXLNA, TYK2, VAMP2